Organism: Caloramator mitchellensis. Proteins placed by automatic annotation (unreviewed entries).

Sub-pathway: L-valine from pyruvate
Step 4 of 4: branched-chain-amino-acid transaminase (EC 2.6.1.42). Genes: ilvE_2 (ABG79_01869, A0A0R3K0C0)
  L-isoleucine + 2-oxoglutarate = (S)-3-methyl-2-oxopentanoate + L-glutamate [RHEA:24801]
  L-valine + 2-oxoglutarate = 3-methyl-2-oxobutanoate + L-glutamate [RHEA:24813]
  L-leucine + 2-oxoglutarate = 4-methyl-2-oxopentanoate + L-glutamate [RHEA:18321]

Pathway: L-valine biosynthesis (amino-acid biosynthesis) in Caloramator mitchellensis.
